One subsystem of Gemmobacter-aquarius (paromita98/RECONSTRUCTION-OF-GENOME-SCALE-METABOLIC-MODEL), a genome-scale metabolic model of Paragemmobacter aquarius: 15 reactions and 4 genes.

- Acetyl-CoA + L-Serine => CoA + O-Acetyl-L-serine in the cytosol. acetyl-CoA:L-serine O-acetyltransferase (EC 2.3.1.30), encoded by NZ_CP028918_1_2252175_2251411.
- O-Acetyl-L-serine + H2S => Acetate + L-Cysteine in the cytosol. O3-acetyl-L-serine:hydrogen-sulfide 2-amino-2-carboxyethyltransferase (EC 2.5.1.47), no gene assigned.
- O-Acetyl-L-serine + H2S2O3 <=> H+ + Acetate + S-sulfocysteine in the cytosol. O3-Acetyl-L-serine acetate-lyase (adding hydrogen sulfide) (EC 2.5.1.47), no gene assigned.
- O-Acetyl-L-serine + Selenide <=> H+ + Acetate + L-Selenocysteine in the cytosol. cysteine synthase (Selenide) (EC 2.5.1.47), no gene assigned.
- H2O + L-Cysteine => H+ + Pyruvate + NH3 + H2S in the cytosol. L-Cysteine hydrogen-sulfide-lyase (deaminating; pyruvate-forming) (EC 4.4.1.1, 4.2.1.15), encoded by NZ_CP028918_1_2382662_2381643 or NZ_CP028918_1_3195587_3194559.
- H2O + L-Cystine <=> Pyruvate + NH3 + Thiocysteine in the cytosol. L-Cystine L-Cysteine-lyase (deaminating) (EC 4.4.1.1, 4.2.1.15), encoded by NZ_CP028918_1_2382662_2381643 or NZ_CP028918_1_3195587_3194559.
- O-Acetyl-L-serine + Selenide => H+ + Acetate + Selenocysteine in the cytosol. O3-Acetyl-L-serine acetate-lyase (adding hydrogen sulfide) (EC 2.5.1.47), no gene assigned.
- O-Acetyl-L-serine + H2S2O3 + trdrd => H+ + Acetate + Sulfite + L-Cysteine + trdox in the cytosol. O3-acetyl-L-serine:thiosulfate 2-amino-2-carboxyethyltransferase (reducing, L-cysteine-forming) (EC 2.5.1.49), encoded by NZ_CP028918_1_2382812_2381664.
- H2O + Cystathionine => Pyruvate + NH3 + Homocysteine in the cytosol. Cystathionine L-homocysteine-lyase (deaminating) (EC 4.4.1.13, 4.4.1.6, 4.4.1.8), no gene assigned.
- Homocysteine + 5-Methyltetrahydropteroyltri-L-glutamate => L-Methionine + Tetrahydropteroyltri-L-glutamate in the cytosol. 5-Methyltetrahydropteroyltri-L-glutamate:L-homocysteine S-methyltransferase (EC 2.1.1.14), no gene assigned.
- 5-Methyltetrahydropteroyltri-L-glutamate + Selenohomocysteine <=> Tetrahydropteroyltri-L-glutamate + Selenomethionine in the cytosol. 5-methyltetrahydropteroyltri-L-glutamate:L-selenohomocysteine Se-methyltransferase (EC 2.1.1.13), no gene assigned.
- H2O + Selenocystathionine => Pyruvate + NH3 + Selenohomocysteine in the cytosol. Selenocystathionine L-homocysteine-lyase (deaminating) (EC 4.4.1.13, 4.4.1.6, 4.4.1.8), no gene assigned.
- H2O + H+ + S-Alkyl-L-cysteine => Pyruvate + NH3 + Alkyl thiol in the cytosol. S-Alkyl-L-cysteine alkylthiol-lyase (deaminating) (EC 4.4.1.13, 4.4.1.6, 4.4.1.8), no gene assigned.
- H2O + H+ + S-Aryl-L-cysteine => Pyruvate + NH3 + RSH in the cytosol. RS-CH2-CH(NH3+)COO- thiol-lyase (deaminating) (EC 4.4.1.13, 4.4.1.6, 4.4.1.8), no gene assigned.
- H2O + (2R)-2-azaniumyl-4-{[(2R)-2-azaniumyl-2-carboxylatoethyl]sulfanyl}butanoate => Pyruvate + NH3 + Homocysteine in the cytosol. L-cystathionine L-homocysteine-lyase (deaminating; pyruvate-forming) (EC 4.4.1.13, 4.4.1.6, 4.4.1.8), no gene assigned.

Subsystem: seleno-amino acid biosynthesis (plants)